MapMan bin: Protein modification > glycosylation > N-linked glycosylation > complex N-glycan maturation > N-acetylglucosamine transferase (GnT-I)
Species: Lotus japonicus
Database: MapMan bin assignment (PLAZA 5.0)
Identifier: 18.1.1.6.5
Parent bin: Protein modification > glycosylation > N-linked glycosylation > complex N-glycan maturation

Genes assigned to this bin (1):
- Lj1g0021981
